MapMan bin: Protein translocation > chloroplast > thylakoid membrane SRP insertion system > SRP receptor protein (cpFtsY)
Species: Glycine max
Database: MapMan bin assignment (MapMan store resource 533)
Identifier: 23.1.7.4
Parent bin: Protein translocation > chloroplast > thylakoid membrane SRP insertion system

Genes assigned to this bin (2):
- LOC100791073 (cell division protein FtsY homolog, chloroplastic)
- LOC100809203 (cell division protein FtsY homolog, chloroplastic)
